Pyridoxal 5'-phosphate salvage in Dyella psychrodurans

Class: Cofactor metabolism. Proteins placed by automatic annotation (unreviewed entries).

Sub-pathway: pyridoxal 5'-phosphate from pyridoxine 5'-phosphate
Step 1 of 1: pyridoxal 5'-phosphate synthase (EC 1.4.3.5). Genes: pdxH (DWU99_07725, A0A370XAU4)
  pyridoxine 5'-phosphate + O2 = pyridoxal 5'-phosphate + H2O2 [RHEA:15149]
  pyridoxamine 5'-phosphate + O2 + H2O = pyridoxal 5'-phosphate + H2O2 + NH4(+) [RHEA:15817]
